Organism: Saccharum spontaneum
Source: MapMan bin assignment (PLAZA 5.0)

Genes assigned to this bin (85):
Sspon.08G0005500-2B, Sspon.02G0006850-2C, Sspon.06G0023020-2C, Sspon.05G0031030-3P, Sspon.02G0001380-2C, Sspon.01G0022250-1T, Sspon.02G0015490-2B, Sspon.05G0012290-3D, Sspon.01G0022240-3D, Sspon.02G0015490-4D, Sspon.06G0021330-2C, Sspon.02G0001000-2B, Sspon.05G0012280-1A, Sspon.02G0013640-3C, Sspon.03G0014140-1A, Sspon.02G0013640-1A, Sspon.01G0044690-3D, Sspon.02G0006850-1P, Sspon.02G0001000-4D, Sspon.05G0012230-1A, Sspon.01G0022210-1A, Sspon.02G0001000-1A, Sspon.08G0010130-2B, Sspon.02G0001000-1P, Sspon.02G0001000-3C,
Sspon.06G0021330-3D, Sspon.02G0015490-3C, Sspon.08G0018900-2C, Sspon.08G0028630-1D, Sspon.01G0044690-1B, Sspon.01G0022250-1P, Sspon.01G0022250-1A, Sspon.01G0022240-2C, Sspon.06G0023020-1B, Sspon.01G0044690-2C, Sspon.04G0022700-2C, Sspon.02G0019060-1A, Sspon.01G0022250-2B, Sspon.02G0013640-2B, Sspon.05G0031030-2P, Sspon.05G0012280-3D, Sspon.05G0031030-1P, Sspon.02G0019060-4D, Sspon.02G0001380-1A, Sspon.01G0060450-1D, Sspon.04G0022700-1B, Sspon.02G0001380-3D, Sspon.03G0027280-1B, Sspon.08G0005500-1A, Sspon.02G0015490-1A,
Sspon.08G0010130-1A, Sspon.02G0019060-2B, Sspon.02G0033630-1B, Sspon.03G0014140-2B, Sspon.05G0031030-1C, Sspon.05G0031030-2D, Sspon.03G0027600-1B, Sspon.04G0011340-2C, Sspon.08G0010130-1P, Sspon.04G0022700-1P, Sspon.06G0001720-1A, Sspon.05G0002630-2P, Sspon.04G0011340-3D, Sspon.05G0012290-2C, Sspon.05G0012270-1A, Sspon.06G0023020-3D, Sspon.03G0014140-3C, Sspon.08G0005500-3C, Sspon.08G0018900-3D, Sspon.01G0022250-3C, Sspon.01G0022240-1A, Sspon.06G0021330-1B, Sspon.04G0011340-1A, Sspon.05G0012230-2C, Sspon.05G0012290-1A,
Sspon.05G0012280-1P, Sspon.05G0012280-2C, Sspon.02G0019060-3C, Sspon.08G0010130-3D, Sspon.05G0002630-1A, Sspon.05G0012280-2P, Sspon.08G0018900-1B, Sspon.03G0027600-2C, Sspon.05G0002630-1P, Sspon.03G0027280-2C

MapMan bin: Solute transport > carrier-mediated transport > APC superfamily > potassium cation transporter (HAK/KUP/KT)
Identifier: 24.2.3.11
Parent bin: Solute transport > carrier-mediated transport > APC superfamily
